UMP biosynthesis via salvage pathway in Rheinheimera lutimaris

Class: Pyrimidine metabolism. Proteins placed by automatic annotation (unreviewed entries).

Sub-pathway: UMP from uracil
Step 1 of 1: uracil phosphoribosyltransferase (EC 2.4.2.9). Genes: upp (HRH59_05620, A0A7Y5APA6)
  UMP + diphosphate = 5-phospho-alpha-D-ribose 1-diphosphate + uracil [RHEA:13017]

Sub-pathway: UMP from uridine
Step 1 of 1: uridine/cytidine kinase (EC 2.7.1.48). Genes: udk (HRH59_16290, A0A7Y5ATK4)
  uridine + ATP = UMP + ADP + H(+) [RHEA:16825]
  cytidine + ATP = CMP + ADP + H(+) [RHEA:24674]
